Methionine Metabolism in Isobaculum melis DSM 13760
Subsystem of EMBL GEMs Isobaculum melis DSM 13760, a genome-scale metabolic model of Isobaculum melis DSM 13760. It holds 11 reactions and 6 genes.
The model file names no subsystems; reactions are grouped by the subsystem or pathway that their identifiers have in BiGG, VMH, KEGG or MetaCyc, so a group may be only a fragment of its pathway.

reaction | equation | compartment | EC | gene rule | PMID
AHCi: Adenosylhomocysteinase | S-Adenosyl-L-homocysteine + H2O <-> Adenosine + L-Homocysteine | cytosol | 3.3.1.1 | - | -
CYSTS: Cystathionine beta synthase | L-Homocysteine + L-Serine -> L-Cystathionine + H2O | cytosol | 4.2.1.22 | - | -
CYSTL: Cystathionine b-lyase | L-Cystathionine + H2O -> L-Homocysteine + Ammonium + Pyruvate | cytosol | 4.4.1.8 | WP_092653011.1 | -
AHCYSNS: S-adenosylhomocysteine nucleosidase | S-Adenosyl-L-homocysteine + H2O -> Adenine + S-Ribosyl-L-homocysteine | cytosol | 3.2.2.9 | WP_092650263.1 or WP_092650798.1 | -
CYTOM: Cytosine 5 methyltransferase | S-Adenosyl-L-methionine + Cytosine <-> S-Adenosyl-L-homocysteine + H+ + 5-Methylcytosine | cytosol | 2.1.1.37 | - | -
METAT: Methionine adenosyltransferase | ATP + H2O + L-Methionine -> S-Adenosyl-L-methionine + Phosphate + Diphosphate | cytosol | 2.5.1.6 | WP_092653235.1 | -
METGL: Methionine g lyase | H2O + L-Methionine -> 2-Oxobutanoate + Ammonium + Methanethiol | cytosol | 4.4.1.11 | WP_092651510.1 | -
METOX1s: Methionine oxidation (spontaneous) | Hydrogen peroxide + L-Methionine -> H2O + L-Methionine Sulfoxide | cytosol | - | none (spontaneous) | -
METSOXR1: L-methionine-S-oxide reductase | L-Methionine Sulfoxide + Reduced thioredoxin -> H2O + L-Methionine + Oxidized thioredoxin | cytosol | 1.8.4.14 | WP_092650750.1 | -
METOX2s: Methionine oxidation 2 (spontaneous) | Hydrogen peroxide + L-Methionine -> H2O + L-methionine-R-sulfoxide | cytosol | - | none (spontaneous) | -
METSOXR2: L-methionine-R-sulfoxide reductase | L-methionine-R-sulfoxide + Reduced thioredoxin -> H2O + L-Methionine + Oxidized thioredoxin | cytosol | 1.8.4.14 | WP_092650750.1 | -

Genes: WP_092650263.1, WP_092650798.1, WP_092653011.1, WP_092653235.1, WP_092651510.1, WP_092650750.1